MapMan bin: Chromatin organisation > nucleosome remodeling > ISWI chromatin remodeling complexes > ISWI-CDD complex > component DDR
Species: Setaria italica
Database: MapMan bin assignment (PLAZA 5.0)
Identifier: 12.4.2.4.1
Parent bin: Chromatin organisation > nucleosome remodeling > ISWI chromatin remodeling complexes > ISWI-CDD complex

Genes assigned to this bin (5):
Seita.1G146500, Seita.9G049600, Seita.5G128700, Seita.2G071200, Seita.9G045500
